MapMan bin: RNA biosynthesis > transcriptional regulation > MYB  transcription factor superfamily > transcription factor (MYB)
Species: Acer truncatum
Database: MapMan bin assignment (PLAZA 5.0)
Identifier: 15.5.2.1
Parent bin: RNA biosynthesis > transcriptional regulation > MYB  transcription factor superfamily

Genes assigned to this bin (109):
- Atru.chr7.1686_Atru.chr7.1688
- Atru.chr2.3781
- Atru.chr4.2962
- Atru.chr8.1794
- Atru.chr5.1043
- Atru.chr7.1689
- Atru.chr9.185
- Atru.chr4.1161
- Atru.chr9.1403
- Atru.chr13.2397
- Atru.chr8.672
- Atru.chr5.1679
- Atru.chr13.621
- Atru.chr7.2153
- Atru.chr5.3305
- Atru.chr5.434
- Atru.chr2.2917
- Atru.chr1.1943
- Atru.chr3.3540
- Atru.chr6.2307
- Atru.chr9.1921
- Atru.chr9.1763
- Atru.chr8.193
- Atru.chr9.2556
- Atru.chr7.1108
- Atru.chr5.477
- Atru.chr11.2660
- Atru.chr6.3193
- Atru.chr9.2462
- Atru.chr11.1835
- Atru.chr5.2561
- Atru.chr3.1304
- Atru.chr6.2323
- Atru.chr13.1184
- Atru.chr11.1743
- Atru.chr8.1975
- Atru.chr10.258
- Atru.chr1.1799
- Atru.chr9.1920
- Atru.chr13.1660
- Atru.chr9.843
- Atru.chr3.250
- Atru.chr4.1314
- Atru.chr11.432
- Atru.chr1.464
- Atru.chr4.1887
- Atru.chr1.668
- Atru.chr1.4052
- Atru.chr8.2453
- Atru.chr5.704
- Atru.chr12.282
- Atru.chr7.1680
- Atru.chr1.3942
- Atru.chr1.3944
- Atru.chr6.2122
- Atru.chr10.2024
- Atru.chr8.2116
- Atru.chr4.3107
- Atru.chr9.2489
- Atru.chr7.1679
- Atru.chr2.3451
- Atru.chr6.1618
- Atru.chr12.1893
- Atru.chr3.2941
- Atru.chr3.2071
- Atru.chr5.2560
- Atru.chr8.1761
- Atru.chr11.2033
- Atru.chr1.1852
- Atru.chr1.673
- Atru.chr4.2062
- Atru.chr2.1569
- Atru.chr2.1549
- Atru.chr11.138
- Atru.chr13.764
- Atru.chr9.1281
- Atru.chr4.1315
- Atru.chr1.47
- Atru.chr7.1049
- Atru.chr12.321
- Atru.chr3.2730
- Atru.chr9.2126
- Atru.chr4.41
- Atru.chr8.1911
- Atru.chr5.1675
- Atru.chr3.1077
- Atru.chr7.2626
- Atru.chr8.308
- Atru.chr8.151
- Atru.chr6.3086
- Atru.chr10.2034
- Atru.chr3.3818
- Atru.chr8.836
- Atru.chr7.727
- Atru.chr11.1767
- Atru.chr12.1521
- Atru.chr1.3948
- Atru.chr1.3782
- Atru.chr5.935
- Atru.chr9.2359
- Atru.chr12.1199
- Atru.chr7.1853
- Atru.chr6.2477
- Atru.chr1.125
- Atru.chr13.889
- Atru.chr7.2038
- Atru.chr8.1979
- Atru.chr7.1855
- Atru.chr8.2462
